Protein sumoylation in Polioptila caerulea

Class: Protein modification. Proteins placed by automatic annotation (unreviewed entries).

Other members. Genes: Nsmce2 (POLCAE_R14285, A0A7K5EBH5), Pias2 (POLCAE_R05296, A0A7K5EDS0), Uba2_0 (POLCAE_R00400, A0A7K5EMZ8)
